Isoprenoid biosynthesis in Salinisphaera LB1

Genome GCF_003177035.1 (Gammaproteobacteria); 10 of 18 orthologous groups present.

- GlpA, Glycerol-3-phosphate dehydrogenase (COG0578; EC 1.1.5.3): SALB1_RS05395 (WP_145961236.1, 828 aa), SALB1_RS12735 (WP_109994209.1, 498 aa)
  a quinone + sn-glycerol 3-phosphate = dihydroxyacetone phosphate + a quinol
- GpsA, Glycerol-3-phosphate dehydrogenase (COG0240; EC 1.1.1.94): SALB1_RS08215 (WP_255414526.1, 337 aa)
  (1) sn-glycerol 3-phosphate + NAD(+) = dihydroxyacetone phosphate + NADH + H(+). (2) sn-glycerol 3-phosphate + NADP(+) = dihydroxyacetone phosphate + NADPH + H(+)
- DAK1, Dihydroxyacetone kinase (COG2376; EC 2.7.1.29;EC 2.7.1.121): SALB1_RS03475 (WP_109992590.1, 542 aa), SALB1_RS09295 (WP_109993608.1, 580 aa)
  dihydroxyacetone + ATP = dihydroxyacetone phosphate + ADP + H(+); dihydroxyacetone + phosphoenolpyruvate = dihydroxyacetone phosphate + pyruvate
- PksG, 3-hydroxy-3-methylglutaryl CoA synthase (COG3425; EC 2.3.3.10): SALB1_RS10550 (WP_109993833.1, 502 aa)
  acetoacetyl-CoA + acetyl-CoA + H2O = (3S)-3-hydroxy-3-methylglutaryl-CoA + CoA + H(+)
- HMG1, Hydroxymethylglutaryl-CoA reductase (COG1257; EC 1.1.1.34): SALB1_RS10535 (WP_109995382.1, 764 aa)
  (R)-mevalonate + 2 NADP(+) + CoA = (3S)-3-hydroxy-3-methylglutaryl-CoA + 2 NADPH + 2 H(+)
- ERG12, Mevalonate kinase (COG1577; EC 2.7.1.36): SALB1_RS10535 (WP_109995382.1, 764 aa), SALB1_RS10540 (WP_109993831.1, 358 aa)
  (R)-mevalonate + ATP = (R)-5-phosphomevalonate + ADP + H(+)
- MVD1, Mevalonate pyrophosphate decarboxylase (COG3407; EC 4.1.1.33): SALB1_RS10545 (WP_255414376.1, 323 aa)
  (R)-5-diphosphomevalonate + ATP = isopentenyl diphosphate + ADP + CO2 + phosphate
- Idi, Isopentenyldiphosphate isomerase (COG1443; EC 5.3.3.2): SALB1_RS10530 (WP_109993830.1, 200 aa)
  isopentenyl diphosphate = dimethylallyl diphosphate
- LldD, Isopentenyl-diphosphate delta-isomerase (COG1304; EC 5.3.3.2): SALB1_RS05020 (WP_199678699.1, 359 aa), SALB1_RS06870 (WP_109993192.1, 435 aa)
  isopentenyl diphosphate = dimethylallyl diphosphate
- IspA, Geranylgeranyl pyrophosphate synthase (COG0142; EC 2.5.1.10): SALB1_RS06110 (WP_109993059.1, 293 aa), SALB1_RS10470 (WP_255414375.1, 280 aa), SALB1_RS13775 (WP_109994380.1, 322 aa)
  isopentenyl diphosphate + (2E)-geranyl diphosphate = (2E,6E)-farnesyl diphosphate + diphosphate
Not found in this genome: GldA (COG0371), ERG8 (COG3890), Dxr (COG0743), IspD (COG1211), IspE (COG1947), IspF (COG0245), IspG (COG0821), IspH (COG0761)
